UMP biosynthesis via de novo pathway in Endozoicomonas montiporae

Class: Pyrimidine metabolism. Proteins placed by automatic annotation (unreviewed entries).

Sub-pathway: (S)-dihydroorotate from bicarbonate
Step 1 of 3: carbamoyl-phosphate synthase (glutamine-hydrolyzing) (EC 6.3.5.5); glutaminase (EC 3.5.1.2). Genes: carA (GZ77_21010, A0A081N394)
  hydrogencarbonate + L-glutamine + 2 ATP + H2O = carbamoyl phosphate + L-glutamate + 2 ADP + phosphate + 2 H(+) [RHEA:18633]
  L-glutamine + H2O = L-glutamate + NH4(+) [RHEA:15889]
Step 1 of 3: carbamoyl-phosphate synthase (glutamine-hydrolyzing) (EC 6.3.5.5); carbamoyl-phosphate synthase (ammonia) (EC 6.3.4.16). Genes: carB (GZ77_21005, A0A081N393)
  hydrogencarbonate + L-glutamine + 2 ATP + H2O = carbamoyl phosphate + L-glutamate + 2 ADP + phosphate + 2 H(+) [RHEA:18633]
  hydrogencarbonate + NH4(+) + 2 ATP = carbamoyl phosphate + 2 ADP + phosphate + 2 H(+) [RHEA:18029]
Step 2 of 3: aspartate carbamoyltransferase (EC 2.1.3.2). Genes: pyrB (GZ77_19845, A0A081N2Q2)
  carbamoyl phosphate + L-aspartate = N-carbamoyl-L-aspartate + phosphate + H(+) [RHEA:20013]
Step 3 of 3: dihydroorotase (EC 3.5.2.3). Genes: pyrC (GZ77_16955, A0A081N661)
  (S)-dihydroorotate + H2O = N-carbamoyl-L-aspartate + H(+) [RHEA:24296]

Sub-pathway: orotate from (S)-dihydroorotate (quinone route)
Step 1 of 1: dihydroorotate dehydrogenase (quinone) (EC 1.3.5.2). Genes: pyrD (GZ77_01045, A0A081NA11)
  (S)-dihydroorotate + a quinone = orotate + a quinol [RHEA:30187]

Sub-pathway: UMP from orotate
Step 1 of 2: orotate phosphoribosyltransferase (EC 2.4.2.10). Genes: pyrE (GZ77_22940, A0A081N0I7)
  orotidine 5'-phosphate + diphosphate = orotate + 5-phospho-alpha-D-ribose 1-diphosphate [RHEA:10380]
Step 2 of 2: orotidine-5'-phosphate decarboxylase (EC 4.1.1.23). Genes: pyrF (GZ77_23135, A0A081N0L8)
  orotidine 5'-phosphate + H(+) = UMP + CO2 [RHEA:11596]
